Organism: Brassica oleracea var. capitata
Source: Boleracea_capitataCyc enzyme list, placed on PMN pathways by enzyme name (computationally predicted pathway/genome database)

Steps:
1. a CDP-diacylglycerol + L-serine => CMP + a phosphatidylserine + H+ (EC 2.7.8.8)
   enzyme: phosphatidylserine synthase, encoded by Bol044689, Bol031548, Bol029637, Bol038106
2. a phosphatidylserine + H+ => a phosphatidylethanolamine + CO2 (EC 4.1.1.65)
   enzyme: phosphatidylserine decarboxylase, encoded by Bol039580, Bol012242

Genes (6): Bol044689, Bol031548, Bol029637, Bol038106, Bol039580, Bol012242

This is the pathway phosphatidylserine and phosphatidylethanolamine biosynthesis I

Identifier: PWY-5669
Pathway class: Phosphatidylethanolamine Biosynthesis; Phosphatidylserine Biosynthesis
Linked pathways: glycerone phosphate -> glycolysis I (from glucose 6-phosphate); a CDP-diacylglycerol -> CDP-diacylglycerol biosynthesis I
Evidence in the reference record: experimental

Summary (from the reference record of this pathway):
Phospholipids are the major structural components of biological membranes in plants, animals, and yeasts. In plants, phospholipids predominate extra-chloroplast membranes including the plasma membrane, mitochondria membrane, endoplasmic reticulum, and microsomal membrane, with phosphatidylcholine and phosphatidylethanolamine being the major constituents. Phospholipids are mostly synthesized in the endoplasmic reticulum membrane. Once synthesized, they are transported to other phospholipid containing membranes. There are at least three different pathways contribute to phosphatidylethanolamine biosynthesis, the decarboxylation pathway (depicted here), the phosphoethanolamine transfer pathway (phosphatidylethanolamine biosynthesis II), and the base (head group) exchange reaction (an L-1-phosphatidylethanolamine + L-serine → a 3-O-sn-phosphatidyl-L-serine + ethanolamine). The phosphoethanolamine transfer pathway (phosphatidylethanolamine biosynthesis II) is believed to be the major pathway in phosphatidylserine biosynthesis.
